MapMan bin: Cell cycle organisation > organelle division > mitochondrion and peroxisome division > dynamin-like protein (DRP3)
Species: Vaccinium macrocarpon
Database: MapMan bin assignment (PLAZA 5.0)
Identifier: 13.6.2.1
Parent bin: Cell cycle organisation > organelle division > mitochondrion and peroxisome division

Genes assigned to this bin (2):
- vmacro05115
- vmacro01868
